Organism: Callithrix jacchus. Proteins placed by automatic annotation (unreviewed entries).

Sub-pathway: isocitrate from oxaloacetate
Step 1 of 2: citrate synthase (unknown stereospecificity) (EC 2.3.3.16); citrate (Si)-synthase (EC 2.3.3.1). Genes: CS (F7F4A4)
  oxaloacetate + acetyl-CoA + H2O = citrate + CoA + H(+) [RHEA:16845]
Step 2 of 2: aconitate hydratase (EC 4.2.1.3). Genes: ACO2 (U3B8W7)
  citrate = D-threo-isocitrate [RHEA:10336]

Sub-pathway: succinyl-CoA from 2-oxoglutarate (dehydrogenase route)
Step 1 of 1: dihydrolipoyllysine-residue succinyltransferase (EC 2.3.1.61). Genes: DLST (U3FHE9)
  N(6)-[(R)-dihydrolipoyl]-L-lysyl-[protein] + succinyl-CoA = N(6)-[(R)-S(8)-succinyldihydrolipoyl]-L-lysyl-[protein] + CoA [RHEA:15213]

Sub-pathway: succinate from succinyl-CoA (ligase route)
Step 1 of 1: succinate--CoA ligase (ADP-forming) (EC 6.2.1.5). Genes: SUCLA2 (F7FKX9)
  succinate + ATP + CoA = succinyl-CoA + ADP + phosphate [RHEA:17661]
Step 1 of 1: succinate--CoA ligase (ADP-forming) (EC 6.2.1.5); succinate--CoA ligase (GDP-forming) (EC 6.2.1.4). Genes: SUCLG1 (U3BBP8)
  succinate + ATP + CoA = succinyl-CoA + ADP + phosphate [RHEA:17661]
  GTP + succinate + CoA = succinyl-CoA + GDP + phosphate [RHEA:22120]
Step 1 of 1: succinate--CoA ligase (GDP-forming) (EC 6.2.1.4). Genes: SUCLG2 (F7A1W3)
  GTP + succinate + CoA = succinyl-CoA + GDP + phosphate [RHEA:22120]

Sub-pathway: fumarate from succinate (eukaryal route)
Step 1 of 1: succinate dehydrogenase (EC 1.3.5.1). Genes: SDHA (A0A2R8MRH0)
  a quinone + succinate = fumarate + a quinol [RHEA:40523]
Step 1 of 1: succinate dehydrogenase (EC 1.3.5.1). Genes: SDHA (F7DJM6)
  a quinone + succinate = fumarate + a quinol [RHEA:40523]
  (R)-malate + a quinone = enol-oxaloacetate + a quinol [RHEA:79827]
  (S)-malate + a quinone = enol-oxaloacetate + a quinol [RHEA:79831]
  a ubiquinone + succinate = a ubiquinol + fumarate [RHEA:13713]
Step 1 of 1: succinate dehydrogenase (EC 1.3.5.1). Genes: SDHB (F7IQK8)
  a quinone + succinate = fumarate + a quinol [RHEA:40523]
  (S)-malate + a quinone = enol-oxaloacetate + a quinol [RHEA:79831]
  (R)-malate + a quinone = enol-oxaloacetate + a quinol [RHEA:79827]
Step 1 of 1: succinate dehydrogenase (EC 1.3.5.1). Genes: SDHA (A0A8I3X9K7)
  a quinone + succinate = fumarate + a quinol [RHEA:40523]
  (S)-malate + a quinone = enol-oxaloacetate + a quinol [RHEA:79831]
  (R)-malate + a quinone = enol-oxaloacetate + a quinol [RHEA:79827]
  a ubiquinone + succinate = a ubiquinol + fumarate [RHEA:13713]

Sub-pathway: (S)-malate from fumarate
Step 1 of 1: fumarate hydratase (EC 4.2.1.2). Genes: FH (F7IP12)
  (S)-malate = fumarate + H2O [RHEA:12460]

Not placed at a step:
Other members. Genes: SUCLA2 (F7G994), FH (U3AY88), ENSCJAG00000068487.2 (A0A5F4W724), ENSCJAG00000078780.1 (A0A8I3W4U5), SUCLG1 (A0A8I3X3Y8), CS (A0A8I4A3Q0), SUCLG2 (A0ACM8REH1)

Pathway: tricarboxylic acid cycle (carbohydrate metabolism) in Callithrix jacchus.
